A KEGG organism pathway
Organism: Vibrio campbellii ATCC BAA-1116 (Prokaryotes > Bacteria > other Gammaproteobacteria > Vibrio)
Genes are placed on KEGG's reference pathway by orthology. The organism may not use every step.

## Reaction sequence 1
(1) Acetyl-CoA <=> Acetyl phosphate. Acetyl-CoA + Orthophosphate <=> CoA + Acetyl phosphate (R00230, EC 2.3.1.8). Catalysed by phosphate acetyltransferase: M892_16255.
(2) Acetyl phosphate <=> Acetate. ATP + Acetate <=> ADP + Acetyl phosphate (R00315, EC 2.7.2.1). Catalysed by acetate kinase: M892_16260.

## Further reactions
L-Cysteate => Taurine. L-Cysteate <=> Taurine + CO2 (R01682, EC 4.1.1.15). Catalysed by glutamate decarboxylase: M892_15715.
L-Glutamate => 2-Oxoglutarate. L-Glutamate + NAD+ + H2O <=> 2-Oxoglutarate + Ammonia + NADH + H+ (R00243, EC 1.4.1.2). Catalysed by glutamate dehydrogenase: M892_01680.
Taurine => 5-L-Glutamyl-taurine. (5-L-Glutamyl)-peptide + Taurine <=> Peptide + 5-L-Glutamyl-taurine (R01687, EC 2.3.2.2). Catalysed by gamma-glutamyltranspeptidase / glutathione hydrolase: M892_10980.
L-Alanine <=> Pyruvate. L-Alanine + NAD+ + H2O <=> Pyruvate + Ammonia + NADH + H+ (R00396, EC 1.4.1.1). Catalysed by alanine dehydrogenase: M892_04195.
3-Sulfino-L-alanine => Hypotaurine. 3-Sulfino-L-alanine <=> Hypotaurine + CO2 (R02466, EC 4.1.1.15). Catalysed by glutamate decarboxylase: M892_15715.

Name of this pathway: Taurine and hypotaurine metabolism - Vibrio campbellii ATCC BAA-1116
KEGG pathway vca00430
Class: Metabolism > Metabolism of other amino acids

## Modules complete in this genome
Phosphate acetyltransferase-acetate kinase pathway, acetyl-CoA => acetate (M00579)
